Spermidine biosynthesis in Herbidospora galbida

Class: Amine and polyamine biosynthesis. Proteins placed by automatic annotation (unreviewed entries).

Sub-pathway: spermidine from putrescine
Step 1 of 1: spermidine synthase (EC 2.5.1.16). Genes: speE (FDA94_21910, A0A4V5UYX1)
  S-adenosyl 3-(methylsulfanyl)propylamine + putrescine = S-methyl-5'-thioadenosine + spermidine + H(+) [RHEA:12721]
